# RTN4RL2
Organism: Ovis aries

Receptors in cell-cell communication lists:
1. ADGRB1: listed by ConnectomeDB2025; inferred from the human pair; PMID 30477585, 34758294
2. ADGRB3: listed by ConnectomeDB2025; inferred from the human pair; PMID 34758294